Organism: Aeromonas molluscorum 848. Proteins placed by automatic annotation (unreviewed entries).

Sub-pathway: IMP from hypoxanthine
Step 1 of 1: hypoxanthine phosphoribosyltransferase (EC 2.4.2.8). Genes: G113_07547 (R1F7H2)
  IMP + diphosphate = hypoxanthine + 5-phospho-alpha-D-ribose 1-diphosphate [RHEA:17973]
  GMP + diphosphate = guanine + 5-phospho-alpha-D-ribose 1-diphosphate [RHEA:25424]

Sub-pathway: IMP from inosine
Step 1 of 1: inosine kinase (EC 2.7.1.73). Genes: gsk (G113_19266, R1GYQ3)
  inosine + ATP = IMP + ADP + H(+) [RHEA:21140]
  guanosine + ATP = GMP + ADP + H(+) [RHEA:27710]

Pathway: IMP biosynthesis via salvage pathway (purine metabolism) in Aeromonas molluscorum 848.
